Molybdopterin biosynthesis in Aquariibacter albus

Class: Cofactor biosynthesis. Proteins placed by automatic annotation (unreviewed entries).

Member: molybdopterin synthase (EC 2.8.1.12). Genes: moaE (H4F90_02955, A0A839HFR8)
  2 [molybdopterin-synthase sulfur-carrier protein]-C-terminal-Gly-aminoethanethioate + cyclic pyranopterin phosphate + H2O = molybdopterin + 2 [molybdopterin-synthase sulfur-carrier protein]-C-terminal Gly-Gly + 2 H(+) [RHEA:26333]
Member: molybdopterin adenylyltransferase (EC 2.7.7.75). Genes: mog (H4F90_03535, A0A839HJE4)
  molybdopterin + ATP + H(+) = adenylyl-molybdopterin + diphosphate [RHEA:31331]
Member: molybdopterin molybdotransferase (EC 2.10.1.1). Genes: H4F90_02945 (A0A839HG37), H4F90_03880 (A0A839HNE5)
  adenylyl-molybdopterin + molybdate = Mo-molybdopterin + AMP + H(+) [RHEA:35047]
Member: GTP 3',8-cyclase (EC 4.1.99.22). Genes: moaA (H4F90_03895, A0A839HQ23)
  GTP + AH2 + S-adenosyl-L-methionine = (8S)-3',8-cyclo-7,8-dihydroguanosine 5'-triphosphate + 5'-deoxyadenosine + L-methionine + A + H(+) [RHEA:49576]
Member: cyclic pyranopterin monophosphate synthase (EC 4.6.1.17). Genes: moaC (H4F90_12965, A0A839HT71)
  (8S)-3',8-cyclo-7,8-dihydroguanosine 5'-triphosphate = cyclic pyranopterin phosphate + diphosphate [RHEA:49580]
